Organism: Lactobacillus equicursoris DSM 19284 = JCM 14600 = CIP 110162. Proteins placed by automatic annotation (unreviewed entries).

Sub-pathway: S-adenosyl-L-methionine from L-methionine
Step 1 of 1: methionine adenosyltransferase (EC 2.5.1.6). Genes: metK (FC20_GL000203, A0A0R1MA04)
  L-methionine + ATP + H2O = S-adenosyl-L-methionine + phosphate + diphosphate [RHEA:21080]

Pathway: S-adenosyl-L-methionine biosynthesis (amino-acid biosynthesis) in Lactobacillus equicursoris DSM 19284 = JCM 14600 = CIP 110162.
